# Jcr4S05114.10 targets (part 2 of 5)

Organism: Jatropha curcas
Source: PlantRegMap
Method: promoter scan with the factor's binding motif, no further support

Genes with the motif in their promoter, continued:
Jcr4S00871.50 Jcr4S00871.60 Jcr4S00871.70 Jcr4S00872.50 Jcr4S00874.30 Jcr4S00877.10 Jcr4S00877.20 Jcr4S00877.30 Jcr4S00878.10 Jcr4S00879.30 Jcr4S00880.40 Jcr4S00880.60 Jcr4S00880.90 Jcr4S00882.30 Jcr4S00884.10 Jcr4S00885.10 Jcr4S00888.70 Jcr4S00889.30 Jcr4S00891.90 Jcr4S00893.10 Jcr4S00893.40 Jcr4S00893.50 Jcr4S00895.30 Jcr4S00896.10 Jcr4S00898.20
Jcr4S00898.30 Jcr4S00898.40 Jcr4S00898.60 Jcr4S00899.30 Jcr4S00901.10 Jcr4S00902.30 Jcr4S00902.40 Jcr4S00902.70 Jcr4S00904.10 Jcr4S00904.100 Jcr4S00904.50 Jcr4S00904.60 Jcr4S00905.70 Jcr4S00907.30 Jcr4S00907.90 Jcr4S00909.30 Jcr4S00909.50 Jcr4S00909.80 Jcr4S00910.30 Jcr4S00910.90 Jcr4S00911.10 Jcr4S00911.50 Jcr4S00911.70 Jcr4S00911.80 Jcr4S00913.70
Jcr4S00914.20 Jcr4S00914.30 Jcr4S00916.10 Jcr4S00916.20 Jcr4S00916.80 Jcr4S00916.90 Jcr4S00918.10 Jcr4S00918.30 Jcr4S00919.30 Jcr4S00921.10 Jcr4S00921.40 Jcr4S00921.80 Jcr4S00922.110 Jcr4S00922.30 Jcr4S00923.10 Jcr4S00924.100 Jcr4S00925.20 Jcr4S00925.30 Jcr4S00926.30 Jcr4S00926.40 Jcr4S00928.20 Jcr4S00929.40 Jcr4S00931.10 Jcr4S00933.10 Jcr4S00933.70
Jcr4S00934.40 Jcr4S00934.50 Jcr4S00935.20 Jcr4S00937.100 Jcr4S00938.10 Jcr4S00940.40 Jcr4S00940.70 Jcr4S00942.10 Jcr4S00945.100 Jcr4S00945.30 Jcr4S00947.100 Jcr4S00947.110 Jcr4S00947.50 Jcr4S00947.80 Jcr4S00948.90 Jcr4S00951.10 Jcr4S00951.50 Jcr4S00951.70 Jcr4S00952.20 Jcr4S00953.30 Jcr4S00953.60 Jcr4S00955.30 Jcr4S00957.50 Jcr4S00961.10 Jcr4S00961.30
Jcr4S00962.20 Jcr4S00962.30 Jcr4S00962.60 Jcr4S00963.50 Jcr4S00964.20 Jcr4S00964.30 Jcr4S00964.40 Jcr4S00964.80 Jcr4S00966.40 Jcr4S00967.30 Jcr4S00967.50 Jcr4S00967.60 Jcr4S00969.50 Jcr4S00969.60 Jcr4S00970.10 Jcr4S00971.100 Jcr4S00971.110 Jcr4S00971.60 Jcr4S00971.80 Jcr4S00972.20 Jcr4S00973.20 Jcr4S00973.50 Jcr4S00975.20 Jcr4S00977.10 Jcr4S00977.70
Jcr4S00978.10 Jcr4S00978.30 Jcr4S00979.10 Jcr4S00979.50 Jcr4S00982.100 Jcr4S00982.110 Jcr4S00982.160 Jcr4S00982.60 Jcr4S00982.70 Jcr4S00982.90 Jcr4S00983.60 Jcr4S00984.40 Jcr4S00985.10 Jcr4S00985.30 Jcr4S00987.10 Jcr4S00987.40 Jcr4S00988.20 Jcr4S00988.70 Jcr4S00989.40 Jcr4S00990.60 Jcr4S00991.30 Jcr4S00992.50 Jcr4S00992.60 Jcr4S00993.10 Jcr4S00993.20
Jcr4S00993.70 Jcr4S00993.90 Jcr4S00994.10 Jcr4S00994.20 Jcr4S00995.40 Jcr4S00995.70 Jcr4S00996.20 Jcr4S00998.80 Jcr4S01000.10 Jcr4S01001.50 Jcr4S01003.50 Jcr4S01004.20 Jcr4S01004.30 Jcr4S01005.10 Jcr4S01006.10 Jcr4S01008.10 Jcr4S01008.20 Jcr4S01008.60 Jcr4S01008.70 Jcr4S01011.30 Jcr4S01011.60 Jcr4S01013.10 Jcr4S01014.50 Jcr4S01014.80 Jcr4S01014.90
Jcr4S01017.80 Jcr4S01018.120 Jcr4S01019.20 Jcr4S01019.40 Jcr4S01021.60 Jcr4S01022.10 Jcr4S01023.10 Jcr4S01025.60 Jcr4S01026.90 Jcr4S01027.10 Jcr4S01028.30 Jcr4S01028.40 Jcr4S01030.10 Jcr4S01030.20 Jcr4S01030.40 Jcr4S01030.50 Jcr4S01030.70 Jcr4S01030.80 Jcr4S01032.30 Jcr4S01036.10 Jcr4S01037.10 Jcr4S01037.50 Jcr4S01038.20 Jcr4S01038.30 Jcr4S01038.60
Jcr4S01040.10 Jcr4S01040.30 Jcr4S01040.50 Jcr4S01041.20 Jcr4S01041.40 Jcr4S01043.60 Jcr4S01045.100 Jcr4S01045.40 Jcr4S01045.60 Jcr4S01045.70 Jcr4S01046.20 Jcr4S01047.10 Jcr4S01048.20 Jcr4S01048.30 Jcr4S01048.40 Jcr4S01049.10 Jcr4S01050.30 Jcr4S01051.10 Jcr4S01052.10 Jcr4S01052.20 Jcr4S01052.40 Jcr4S01054.10 Jcr4S01054.50 Jcr4S01054.60 Jcr4S01054.80
Jcr4S01057.10 Jcr4S01059.60 Jcr4S01060.10 Jcr4S01060.20 Jcr4S01060.40 Jcr4S01060.70 Jcr4S01062.20 Jcr4S01062.40 Jcr4S01064.30 Jcr4S01065.40 Jcr4S01065.50 Jcr4S01066.50 Jcr4S01067.20 Jcr4S01067.60 Jcr4S01070.10 Jcr4S01070.100 Jcr4S01070.40 Jcr4S01070.70 Jcr4S01070.80 Jcr4S01071.30 Jcr4S01071.50 Jcr4S01072.10 Jcr4S01072.30 Jcr4S01072.70 Jcr4S01073.30
Jcr4S01073.50 Jcr4S01074.20 Jcr4S01077.40 Jcr4S01078.20 Jcr4S01079.30 Jcr4S01080.10 Jcr4S01082.40 Jcr4S01083.30 Jcr4S01083.50 Jcr4S01088.30 Jcr4S01088.40 Jcr4S01088.50 Jcr4S01092.30 Jcr4S01092.40 Jcr4S01095.30 Jcr4S01096.50 Jcr4S01098.20 Jcr4S01101.20 Jcr4S01101.40 Jcr4S01101.90 Jcr4S01102.10 Jcr4S01102.100 Jcr4S01103.30 Jcr4S01103.60 Jcr4S01104.10
Jcr4S01104.70 Jcr4S01104.90 Jcr4S01105.30 Jcr4S01110.40 Jcr4S01114.10 Jcr4S01114.80 Jcr4S01114.90 Jcr4S01116.50 Jcr4S01117.20 Jcr4S01118.10 Jcr4S01118.30 Jcr4S01118.50 Jcr4S01119.40 Jcr4S01120.30 Jcr4S01121.100 Jcr4S01121.50 Jcr4S01121.80 Jcr4S01122.30 Jcr4S01122.70 Jcr4S01122.90 Jcr4S01124.30 Jcr4S01124.40 Jcr4S01124.50 Jcr4S01127.40 Jcr4S01127.60
Jcr4S01127.70 Jcr4S01129.50 Jcr4S01130.10 Jcr4S01130.30 Jcr4S01133.20 Jcr4S01134.40 Jcr4S01136.40 Jcr4S01136.50 Jcr4S01136.60 Jcr4S01138.10 Jcr4S01139.20 Jcr4S01139.30 Jcr4S01140.20 Jcr4S01141.40 Jcr4S01144.40 Jcr4S01146.10 Jcr4S01146.50 Jcr4S01146.60 Jcr4S01147.10 Jcr4S01148.10 Jcr4S01148.20 Jcr4S01149.30 Jcr4S01151.20 Jcr4S01151.40 Jcr4S01151.80
Jcr4S01153.30 Jcr4S01153.40 Jcr4S01155.10 Jcr4S01156.90 Jcr4S01157.10 Jcr4S01158.100 Jcr4S01158.50 Jcr4S01158.60 Jcr4S01158.70 Jcr4S01159.10 Jcr4S01159.30 Jcr4S01162.60 Jcr4S01162.70 Jcr4S01163.50 Jcr4S01163.70 Jcr4S01164.70 Jcr4S01165.10 Jcr4S01165.20 Jcr4S01165.40 Jcr4S01166.10 Jcr4S01166.20 Jcr4S01167.40 Jcr4S01168.20 Jcr4S01168.30 Jcr4S01169.30
Jcr4S01169.40 Jcr4S01169.60 Jcr4S01170.40 Jcr4S01171.40 Jcr4S01171.60 Jcr4S01171.70 Jcr4S01173.20 Jcr4S01173.30 Jcr4S01174.20 Jcr4S01174.50 Jcr4S01175.50 Jcr4S01175.70 Jcr4S01175.80 Jcr4S01176.50 Jcr4S01177.10 Jcr4S01177.20 Jcr4S01179.30 Jcr4S01179.50 Jcr4S01179.70 Jcr4S01181.20 Jcr4S01183.20 Jcr4S01183.50 Jcr4S01183.60 Jcr4S01184.30 Jcr4S01185.20
Jcr4S01185.30 Jcr4S01186.10 Jcr4S01186.100 Jcr4S01186.20 Jcr4S01186.50 Jcr4S01186.60 Jcr4S01186.90 Jcr4S01187.70 Jcr4S01188.50 Jcr4S01189.50 Jcr4S01189.70 Jcr4S01190.20 Jcr4S01191.30 Jcr4S01194.10 Jcr4S01195.70 Jcr4S01195.80 Jcr4S01196.10 Jcr4S01196.100 Jcr4S01196.60 Jcr4S01197.10 Jcr4S01197.50 Jcr4S01198.20 Jcr4S01198.30 Jcr4S01198.40 Jcr4S01199.40
Jcr4S01200.10 Jcr4S01200.50 Jcr4S01202.110 Jcr4S01203.70 Jcr4S01203.80 Jcr4S01203.90 Jcr4S01204.50 Jcr4S01206.30 Jcr4S01208.30 Jcr4S01210.20 Jcr4S01210.30 Jcr4S01211.40 Jcr4S01213.10 Jcr4S01214.100 Jcr4S01214.30 Jcr4S01214.90 Jcr4S01215.40 Jcr4S01215.70 Jcr4S01215.80 Jcr4S01216.10 Jcr4S01217.30 Jcr4S01217.40 Jcr4S01217.50 Jcr4S01220.50 Jcr4S01221.60
Jcr4S01221.70 Jcr4S01221.80 Jcr4S01222.40 Jcr4S01222.50 Jcr4S01222.60 Jcr4S01223.10 Jcr4S01223.20 Jcr4S01223.30 Jcr4S01223.40 Jcr4S01223.50 Jcr4S01223.60 Jcr4S01225.20 Jcr4S01230.20 Jcr4S01230.40 Jcr4S01231.30 Jcr4S01232.10 Jcr4S01232.20 Jcr4S01232.70 Jcr4S01233.20 Jcr4S01233.50 Jcr4S01233.60 Jcr4S01233.70 Jcr4S01234.10 Jcr4S01234.110 Jcr4S01234.80
Jcr4S01234.90 Jcr4S01235.30 Jcr4S01236.30 Jcr4S01237.10 Jcr4S01237.100 Jcr4S01241.20 Jcr4S01242.20 Jcr4S01242.50 Jcr4S01242.70 Jcr4S01243.10 Jcr4S01245.10 Jcr4S01245.20 Jcr4S01245.50 Jcr4S01246.10 Jcr4S01247.40 Jcr4S01249.30 Jcr4S01252.10 Jcr4S01252.40 Jcr4S01254.30 Jcr4S01256.50 Jcr4S01258.30 Jcr4S01265.40 Jcr4S01265.50 Jcr4S01269.80 Jcr4S01270.10
Jcr4S01271.40 Jcr4S01272.20 Jcr4S01272.30 Jcr4S01272.80 Jcr4S01273.40 Jcr4S01273.70 Jcr4S01273.80 Jcr4S01274.100 Jcr4S01274.30 Jcr4S01274.40 Jcr4S01274.80 Jcr4S01274.90 Jcr4S01275.20 Jcr4S01275.50 Jcr4S01276.170 Jcr4S01276.70 Jcr4S01278.10 Jcr4S01278.20 Jcr4S01278.40 Jcr4S01279.20 Jcr4S01279.60 Jcr4S01279.90 Jcr4S01280.70 Jcr4S01282.20 Jcr4S01284.20
Jcr4S01284.30 Jcr4S01284.50 Jcr4S01284.70 Jcr4S01285.110 Jcr4S01285.120 Jcr4S01285.150 Jcr4S01285.70 Jcr4S01286.20 Jcr4S01286.50 Jcr4S01286.80 Jcr4S01288.20 Jcr4S01288.30 Jcr4S01290.20 Jcr4S01291.10 Jcr4S01291.20 Jcr4S01291.40 Jcr4S01291.60 Jcr4S01295.40 Jcr4S01297.10 Jcr4S01299.20 Jcr4S01299.60 Jcr4S01301.10 Jcr4S01301.70 Jcr4S01302.50 Jcr4S01302.60
Jcr4S01302.80 Jcr4S01303.10 Jcr4S01303.40 Jcr4S01305.20 Jcr4S01306.20 Jcr4S01306.40 Jcr4S01307.30 Jcr4S01308.10 Jcr4S01308.20 Jcr4S01309.40 Jcr4S01311.30 Jcr4S01312.10 Jcr4S01313.40 Jcr4S01314.70 Jcr4S01316.40 Jcr4S01317.20 Jcr4S01317.40 Jcr4S01317.60 Jcr4S01319.20 Jcr4S01319.40 Jcr4S01320.10 Jcr4S01320.40 Jcr4S01320.60 Jcr4S01321.30 Jcr4S01322.100
Jcr4S01322.20 Jcr4S01322.70 Jcr4S01323.80 Jcr4S01324.90 Jcr4S01327.10 Jcr4S01330.10 Jcr4S01331.10 Jcr4S01331.40 Jcr4S01331.60 Jcr4S01332.10 Jcr4S01333.10 Jcr4S01333.40 Jcr4S01334.20 Jcr4S01334.60 Jcr4S01334.70 Jcr4S01337.10 Jcr4S01338.40 Jcr4S01339.20 Jcr4S01340.20 Jcr4S01340.30 Jcr4S01341.20 Jcr4S01341.60 Jcr4S01342.20 Jcr4S01343.20 Jcr4S01343.30
Jcr4S01344.20 Jcr4S01344.80 Jcr4S01347.10 Jcr4S01347.20 Jcr4S01347.30 Jcr4S01350.20 Jcr4S01350.50 Jcr4S01352.90 Jcr4S01355.40 Jcr4S01356.30 Jcr4S01356.40 Jcr4S01357.20 Jcr4S01357.50 Jcr4S01359.10 Jcr4S01360.30 Jcr4S01360.50 Jcr4S01360.60 Jcr4S01361.40 Jcr4S01361.50 Jcr4S01362.30 Jcr4S01362.60 Jcr4S01363.30 Jcr4S01364.20 Jcr4S01365.10 Jcr4S01365.20
Jcr4S01365.60 Jcr4S01367.20 Jcr4S01367.30 Jcr4S01368.20 Jcr4S01369.40 Jcr4S01370.10 Jcr4S01370.40 Jcr4S01370.50 Jcr4S01374.20 Jcr4S01375.30 Jcr4S01378.10 Jcr4S01379.10 Jcr4S01379.20 Jcr4S01380.10 Jcr4S01381.20 Jcr4S01382.20 Jcr4S01384.40 Jcr4S01385.60 Jcr4S01386.20 Jcr4S01387.20 Jcr4S01390.10 Jcr4S01391.100 Jcr4S01391.30 Jcr4S01391.40 Jcr4S01391.70
Jcr4S01394.20 Jcr4S01394.30 Jcr4S01394.40 Jcr4S01396.10 Jcr4S01398.20 Jcr4S01398.50 Jcr4S01398.70 Jcr4S01400.10 Jcr4S01402.30 Jcr4S01404.40 Jcr4S01404.70 Jcr4S01406.20 Jcr4S01406.40 Jcr4S01408.20 Jcr4S01413.10 Jcr4S01413.20 Jcr4S01414.30 Jcr4S01415.40 Jcr4S01416.120 Jcr4S01416.60 Jcr4S01416.70 Jcr4S01416.80 Jcr4S01420.40 Jcr4S01420.60 Jcr4S01420.70
Jcr4S01421.60 Jcr4S01422.10 Jcr4S01422.20 Jcr4S01426.100 Jcr4S01426.30 Jcr4S01426.60 Jcr4S01426.70 Jcr4S01428.40 Jcr4S01428.60 Jcr4S01429.70 Jcr4S01431.20 Jcr4S01431.30 Jcr4S01431.80 Jcr4S01433.10 Jcr4S01436.10 Jcr4S01436.50 Jcr4S01439.10 Jcr4S01444.10 Jcr4S01444.20 Jcr4S01444.50 Jcr4S01445.90 Jcr4S01446.30 Jcr4S01447.20 Jcr4S01447.30 Jcr4S01447.60
Jcr4S01449.10 Jcr4S01449.20 Jcr4S01452.20 Jcr4S01452.40 Jcr4S01452.60 Jcr4S01455.10 Jcr4S01456.20 Jcr4S01457.10 Jcr4S01458.20 Jcr4S01459.10 Jcr4S01459.30 Jcr4S01465.20 Jcr4S01465.30 Jcr4S01466.10 Jcr4S01466.30 Jcr4S01466.70 Jcr4S01466.80 Jcr4S01467.40 Jcr4S01470.80 Jcr4S01471.10 Jcr4S01472.30 Jcr4S01472.40 Jcr4S01474.110 Jcr4S01474.80 Jcr4S01475.50
Jcr4S01475.60 Jcr4S01477.30 Jcr4S01477.60 Jcr4S01477.80 Jcr4S01479.60 Jcr4S01480.30 Jcr4S01480.60 Jcr4S01480.70 Jcr4S01481.10 Jcr4S01481.50 Jcr4S01481.60 Jcr4S01482.20 Jcr4S01482.30 Jcr4S01484.20 Jcr4S01485.10 Jcr4S01485.40 Jcr4S01486.10 Jcr4S01486.20 Jcr4S01488.40 Jcr4S01490.30 Jcr4S01491.20 Jcr4S01493.30 Jcr4S01496.20 Jcr4S01496.50 Jcr4S01496.60
Jcr4S01499.10 Jcr4S01499.20 Jcr4S01503.10 Jcr4S01503.50 Jcr4S01504.30 Jcr4S01506.30 Jcr4S01506.60 Jcr4S01507.20 Jcr4S01507.30 Jcr4S01508.30 Jcr4S01508.40 Jcr4S01508.60 Jcr4S01508.70 Jcr4S01509.110 Jcr4S01509.120 Jcr4S01510.60 Jcr4S01510.70 Jcr4S01510.80 Jcr4S01510.90 Jcr4S01512.20 Jcr4S01512.40 Jcr4S01513.10 Jcr4S01514.10 Jcr4S01515.60 Jcr4S01515.80
Jcr4S01516.10 Jcr4S01519.30 Jcr4S01519.40 Jcr4S01519.60 Jcr4S01520.10 Jcr4S01521.70 Jcr4S01522.20 Jcr4S01522.40 Jcr4S01523.40 Jcr4S01523.50 Jcr4S01524.10 Jcr4S01524.30 Jcr4S01525.10 Jcr4S01526.10 Jcr4S01527.10 Jcr4S01527.30 Jcr4S01529.10 Jcr4S01529.30 Jcr4S01529.80 Jcr4S01530.20 Jcr4S01530.30 Jcr4S01532.50 Jcr4S01532.60 Jcr4S01533.10 Jcr4S01533.20
Jcr4S01533.50 Jcr4S01533.60 Jcr4S01533.70 Jcr4S01534.70 Jcr4S01535.60 Jcr4S01536.50 Jcr4S01538.10 Jcr4S01542.10 Jcr4S01542.110 Jcr4S01545.10 Jcr4S01547.40 Jcr4S01552.10 Jcr4S01552.90 Jcr4S01553.20 Jcr4S01553.40 Jcr4S01553.50 Jcr4S01554.80 Jcr4S01556.60 Jcr4S01556.80 Jcr4S01558.10 Jcr4S01558.20 Jcr4S01559.40 Jcr4S01561.10 Jcr4S01562.50 Jcr4S01564.10
Jcr4S01565.10 Jcr4S01566.10 Jcr4S01567.10 Jcr4S01567.100 Jcr4S01567.110 Jcr4S01567.60 Jcr4S01567.90 Jcr4S01569.100 Jcr4S01569.150 Jcr4S01569.50 Jcr4S01570.10 Jcr4S01573.100 Jcr4S01573.60 Jcr4S01574.20 Jcr4S01574.30 Jcr4S01574.60 Jcr4S01577.10 Jcr4S01577.20 Jcr4S01586.30 Jcr4S01587.10 Jcr4S01588.30 Jcr4S01590.120 Jcr4S01590.60 Jcr4S01592.20 Jcr4S01593.40
Jcr4S01594.10 Jcr4S01594.30 Jcr4S01597.30 Jcr4S01597.40 Jcr4S01598.40 Jcr4S01598.80 Jcr4S01602.20 Jcr4S01602.30 Jcr4S01604.10 Jcr4S01605.20 Jcr4S01605.60 Jcr4S01605.70 Jcr4S01609.40 Jcr4S01610.10 Jcr4S01612.20 Jcr4S01612.30 Jcr4S01614.30 Jcr4S01614.40 Jcr4S01614.80 Jcr4S01615.30 Jcr4S01616.30 Jcr4S01617.60 Jcr4S01618.20 Jcr4S01621.20 Jcr4S01621.90
Jcr4S01622.40 Jcr4S01623.10 Jcr4S01623.40 Jcr4S01624.10 Jcr4S01626.10 Jcr4S01626.20 Jcr4S01627.20 Jcr4S01627.40 Jcr4S01627.50 Jcr4S01628.40 Jcr4S01629.10 Jcr4S01629.30 Jcr4S01629.40 Jcr4S01630.50 Jcr4S01633.30 Jcr4S01635.30 Jcr4S01636.10 Jcr4S01636.40 Jcr4S01636.60 Jcr4S01637.20 Jcr4S01637.60 Jcr4S01640.40 Jcr4S01640.50 Jcr4S01642.20 Jcr4S01643.40
Jcr4S01644.50 Jcr4S01645.10 Jcr4S01645.30 Jcr4S01645.40 Jcr4S01646.10 Jcr4S01648.10 Jcr4S01648.20 Jcr4S01650.10 Jcr4S01650.100 Jcr4S01650.50 Jcr4S01650.90 Jcr4S01651.30 Jcr4S01652.30 Jcr4S01652.40 Jcr4S01653.20 Jcr4S01655.40 Jcr4S01660.10 Jcr4S01661.50 Jcr4S01662.80 Jcr4S01664.70 Jcr4S01665.10 Jcr4S01666.10 Jcr4S01666.70 Jcr4S01667.20 Jcr4S01667.50
Jcr4S01670.20 Jcr4S01670.40 Jcr4S01671.40 Jcr4S01673.10 Jcr4S01673.40 Jcr4S01675.30 Jcr4S01676.30 Jcr4S01676.50 Jcr4S01679.20 Jcr4S01679.30 Jcr4S01679.40 Jcr4S01679.80 Jcr4S01680.80 Jcr4S01681.30 Jcr4S01682.10 Jcr4S01682.20 Jcr4S01682.60 Jcr4S01683.10 Jcr4S01684.30 Jcr4S01684.70 Jcr4S01686.10 Jcr4S01689.30 Jcr4S01690.40 Jcr4S01690.60 Jcr4S01690.70
Jcr4S01697.60 Jcr4S01697.70 Jcr4S01701.50 Jcr4S01701.70 Jcr4S01703.20 Jcr4S01704.30 Jcr4S01710.30 Jcr4S01712.20 Jcr4S01715.20 Jcr4S01715.50 Jcr4S01716.10 Jcr4S01716.40 Jcr4S01722.10 Jcr4S01724.30 Jcr4S01725.10 Jcr4S01726.10 Jcr4S01726.20 Jcr4S01726.30 Jcr4S01728.20 Jcr4S01731.20 Jcr4S01731.30 Jcr4S01732.10 Jcr4S01732.100 Jcr4S01733.10 Jcr4S01733.30
Jcr4S01733.60 Jcr4S01735.10 Jcr4S01737.40 Jcr4S01740.40 Jcr4S01741.20 Jcr4S01743.30 Jcr4S01743.40 Jcr4S01744.10 Jcr4S01745.40 Jcr4S01746.20 Jcr4S01746.50 Jcr4S01747.10 Jcr4S01747.30 Jcr4S01747.90 Jcr4S01749.60 Jcr4S01750.20 Jcr4S01750.30 Jcr4S01751.20 Jcr4S01752.10 Jcr4S01752.50 Jcr4S01752.80 Jcr4S01752.90 Jcr4S01756.60 Jcr4S01757.10 Jcr4S01758.30
Jcr4S01759.30 Jcr4S01760.10 Jcr4S01760.30 Jcr4S01761.30 Jcr4S01763.80 Jcr4S01764.20 Jcr4S01766.10 Jcr4S01766.100 Jcr4S01766.50 Jcr4S01767.10 Jcr4S01769.20 Jcr4S01769.30 Jcr4S01770.10 Jcr4S01770.40 Jcr4S01770.50 Jcr4S01770.70 Jcr4S01771.20 Jcr4S01772.100 Jcr4S01772.140 Jcr4S01773.10 Jcr4S01773.30 Jcr4S01774.60 Jcr4S01774.70 Jcr4S01777.50 Jcr4S01777.70
Jcr4S01778.50 Jcr4S01780.20 Jcr4S01781.90 Jcr4S01782.10 Jcr4S01784.40 Jcr4S01784.50 Jcr4S01784.60 Jcr4S01786.20 Jcr4S01788.30 Jcr4S01788.50 Jcr4S01790.50 Jcr4S01790.60 Jcr4S01791.20 Jcr4S01793.10 Jcr4S01797.20 Jcr4S01797.60 Jcr4S01797.80 Jcr4S01798.10 Jcr4S01800.20 Jcr4S01801.10 Jcr4S01803.10 Jcr4S01803.50 Jcr4S01803.60 Jcr4S01803.70 Jcr4S01805.10
Jcr4S01806.10 Jcr4S01806.20 Jcr4S01807.10 Jcr4S01808.40 Jcr4S01808.50 Jcr4S01808.70 Jcr4S01809.10 Jcr4S01809.20 Jcr4S01810.30 Jcr4S01814.10 Jcr4S01814.20 Jcr4S01815.10 Jcr4S01815.50 Jcr4S01816.70 Jcr4S01817.30 Jcr4S01818.60 Jcr4S01820.10 Jcr4S01820.50 Jcr4S01821.40 Jcr4S01823.30 Jcr4S01823.50 Jcr4S01824.20 Jcr4S01824.30 Jcr4S01827.10 Jcr4S01828.30
Jcr4S01830.20 Jcr4S01830.30 Jcr4S01832.10 Jcr4S01832.40 Jcr4S01833.40 Jcr4S01834.20 Jcr4S01834.30 Jcr4S01836.30 Jcr4S01838.10 Jcr4S01839.20 Jcr4S01839.40 Jcr4S01839.70 Jcr4S01839.80 Jcr4S01839.90 Jcr4S01840.10 Jcr4S01841.10 Jcr4S01841.40 Jcr4S01842.20 Jcr4S01843.20 Jcr4S01845.30 Jcr4S01845.50 Jcr4S01846.20 Jcr4S01848.20 Jcr4S01849.10 Jcr4S01850.40
Jcr4S01850.60 Jcr4S01850.80 Jcr4S01853.20 Jcr4S01855.10 Jcr4S01857.50 Jcr4S01861.10 Jcr4S01862.100 Jcr4S01862.40 Jcr4S01862.70 Jcr4S01866.50 Jcr4S01866.70 Jcr4S01866.80 Jcr4S01867.70 Jcr4S01867.80 Jcr4S01869.40 Jcr4S01869.70 Jcr4S01870.10 Jcr4S01870.50 Jcr4S01870.60 Jcr4S01870.90 Jcr4S01875.20 Jcr4S01876.10 Jcr4S01876.40 Jcr4S01879.50 Jcr4S01879.70
Jcr4S01880.10 Jcr4S01880.140 Jcr4S01880.50 Jcr4S01881.10 Jcr4S01881.20 Jcr4S01884.120 Jcr4S01884.40 Jcr4S01884.60 Jcr4S01884.70 Jcr4S01884.80 Jcr4S01887.20 Jcr4S01887.30 Jcr4S01889.20 Jcr4S01892.50 Jcr4S01894.20 Jcr4S01894.40 Jcr4S01895.30 Jcr4S01896.10 Jcr4S01901.20 Jcr4S01901.40 Jcr4S01901.50 Jcr4S01901.60 Jcr4S01901.70 Jcr4S01902.40 Jcr4S01903.20
Jcr4S01903.80 Jcr4S01905.60 Jcr4S01905.80 Jcr4S01908.20 Jcr4S01908.30 Jcr4S01909.20 Jcr4S01912.20 Jcr4S01914.20 Jcr4S01914.60 Jcr4S01915.50 Jcr4S01915.60 Jcr4S01915.80 Jcr4S01919.20 Jcr4S01921.50 Jcr4S01922.40 Jcr4S01923.30 Jcr4S01924.50 Jcr4S01924.60 Jcr4S01925.40 Jcr4S01926.10 Jcr4S01930.10 Jcr4S01930.40 Jcr4S01930.50 Jcr4S01930.90 Jcr4S01932.50
Jcr4S01933.10 Jcr4S01934.10 Jcr4S01936.10 Jcr4S01937.10 Jcr4S01938.20 Jcr4S01943.20 Jcr4S01943.30 Jcr4S01943.40 Jcr4S01944.30 Jcr4S01945.10 Jcr4S01945.30 Jcr4S01946.50 Jcr4S01947.30 Jcr4S01947.40 Jcr4S01948.40 Jcr4S01954.30 Jcr4S01955.20 Jcr4S01955.60 Jcr4S01956.10 Jcr4S01956.30 Jcr4S01957.20 Jcr4S01957.60 Jcr4S01957.70 Jcr4S01958.30 Jcr4S01959.80
Jcr4S01960.30 Jcr4S01961.20 Jcr4S01962.10 Jcr4S01962.20 Jcr4S01962.30 Jcr4S01962.70 Jcr4S01963.10 Jcr4S01963.30 Jcr4S01965.10 Jcr4S01969.10 Jcr4S01972.10 Jcr4S01974.100 Jcr4S01974.90 Jcr4S01976.10 Jcr4S01977.20 Jcr4S01978.10 Jcr4S01978.30 Jcr4S01980.20 Jcr4S01981.20 Jcr4S01982.40 Jcr4S01985.20 Jcr4S01985.60 Jcr4S01986.10 Jcr4S01986.20 Jcr4S01987.10
Jcr4S01987.30 Jcr4S01988.20 Jcr4S01989.10 Jcr4S01990.10 Jcr4S01990.40 Jcr4S01991.10 Jcr4S01991.20 Jcr4S01991.60 Jcr4S01991.70 Jcr4S01993.30 Jcr4S01993.40 Jcr4S01994.110 Jcr4S01994.60 Jcr4S01994.90 Jcr4S01995.20 Jcr4S01996.10 Jcr4S01996.30 Jcr4S01996.70 Jcr4S01997.60 Jcr4S01997.90 Jcr4S02000.30 Jcr4S02002.10 Jcr4S02003.40 Jcr4S02004.20 Jcr4S02009.30
Jcr4S02009.40 Jcr4S02009.50 Jcr4S02009.60 Jcr4S02010.30 Jcr4S02011.20 Jcr4S02012.10 Jcr4S02012.20 Jcr4S02013.40 Jcr4S02015.10 Jcr4S02016.20 Jcr4S02023.20 Jcr4S02024.10 Jcr4S02025.30 Jcr4S02025.40 Jcr4S02026.10 Jcr4S02026.20 Jcr4S02026.50 Jcr4S02027.40 Jcr4S02028.20 Jcr4S02029.10 Jcr4S02030.40 Jcr4S02031.20 Jcr4S02031.30 Jcr4S02031.70 Jcr4S02032.40
Jcr4S02032.60 Jcr4S02034.110 Jcr4S02034.70 Jcr4S02034.80 Jcr4S02036.10 Jcr4S02036.20 Jcr4S02037.40 Jcr4S02038.30 Jcr4S02039.90 Jcr4S02040.50 Jcr4S02043.20 Jcr4S02046.40 Jcr4S02047.10 Jcr4S02047.20 Jcr4S02051.10 Jcr4S02051.30 Jcr4S02052.20 Jcr4S02055.10 Jcr4S02057.10 Jcr4S02057.30 Jcr4S02057.40 Jcr4S02057.60 Jcr4S02060.20 Jcr4S02060.30 Jcr4S02064.10
Jcr4S02065.50 Jcr4S02066.10 Jcr4S02068.20 Jcr4S02068.40 Jcr4S02071.40 Jcr4S02071.50 Jcr4S02074.40 Jcr4S02074.50 Jcr4S02077.40 Jcr4S02078.20 Jcr4S02078.40 Jcr4S02078.50 Jcr4S02081.30 Jcr4S02082.20 Jcr4S02083.10 Jcr4S02083.20 Jcr4S02084.10 Jcr4S02084.40 Jcr4S02084.50 Jcr4S02085.10 Jcr4S02087.30 Jcr4S02087.40 Jcr4S02089.10 Jcr4S02093.10 Jcr4S02093.30
Jcr4S02094.40 Jcr4S02096.10 Jcr4S02096.30 Jcr4S02098.40 Jcr4S02100.30 Jcr4S02100.60 Jcr4S02102.30 Jcr4S02102.50 Jcr4S02103.10 Jcr4S02103.60 Jcr4S02109.20 Jcr4S02110.60 Jcr4S02112.10 Jcr4S02112.70 Jcr4S02113.20 Jcr4S02114.40 Jcr4S02114.50 Jcr4S02115.40 Jcr4S02115.60 Jcr4S02117.20 Jcr4S02117.40 Jcr4S02118.10 Jcr4S02123.20 Jcr4S02125.60 Jcr4S02127.10
Jcr4S02127.60 Jcr4S02128.20 Jcr4S02129.20 Jcr4S02129.30 Jcr4S02131.30 Jcr4S02131.60 Jcr4S02132.20 Jcr4S02133.10 Jcr4S02135.30 Jcr4S02135.50 Jcr4S02138.30 Jcr4S02140.10 Jcr4S02140.60 Jcr4S02141.30 Jcr4S02143.10 Jcr4S02143.40 Jcr4S02145.10 Jcr4S02145.70 Jcr4S02147.40 Jcr4S02147.50 Jcr4S02147.60 Jcr4S02150.30 Jcr4S02150.40 Jcr4S02151.30 Jcr4S02156.20
Jcr4S02158.20 Jcr4S02158.40 Jcr4S02159.10 Jcr4S02159.30 Jcr4S02160.40 Jcr4S02161.10 Jcr4S02161.20 Jcr4S02161.30 Jcr4S02161.40 Jcr4S02161.50 Jcr4S02162.20 Jcr4S02162.30 Jcr4S02165.10 Jcr4S02165.40 Jcr4S02165.70 Jcr4S02166.10 Jcr4S02166.20 Jcr4S02167.40 Jcr4S02168.10 Jcr4S02170.40 Jcr4S02171.30 Jcr4S02172.20 Jcr4S02177.10 Jcr4S02178.40 Jcr4S02179.10
Jcr4S02181.10 Jcr4S02181.20 Jcr4S02183.30 Jcr4S02183.60 Jcr4S02184.10 Jcr4S02185.30 Jcr4S02185.50 Jcr4S02185.60 Jcr4S02186.20 Jcr4S02186.40 Jcr4S02187.10 Jcr4S02188.20 Jcr4S02189.20 Jcr4S02190.70 Jcr4S02193.30 Jcr4S02195.10 Jcr4S02196.20 Jcr4S02201.10 Jcr4S02201.30 Jcr4S02201.50 Jcr4S02203.10 Jcr4S02205.10 Jcr4S02206.20 Jcr4S02206.30 Jcr4S02206.40
Jcr4S02209.10 Jcr4S02209.20 Jcr4S02210.30 Jcr4S02212.20 Jcr4S02212.30 Jcr4S02212.40 Jcr4S02212.50 Jcr4S02213.10 Jcr4S02214.10 Jcr4S02214.30 Jcr4S02214.40 Jcr4S02215.10 Jcr4S02215.20 Jcr4S02216.40 Jcr4S02216.60 Jcr4S02217.20 Jcr4S02221.10 Jcr4S02222.20 Jcr4S02225.10 Jcr4S02226.10 Jcr4S02226.40 Jcr4S02227.40 Jcr4S02228.10 Jcr4S02229.10 Jcr4S02230.20
Jcr4S02231.10 Jcr4S02232.10 Jcr4S02234.40 Jcr4S02235.40 Jcr4S02238.20 Jcr4S02239.60 Jcr4S02242.20 Jcr4S02244.40 Jcr4S02244.80 Jcr4S02245.30 Jcr4S02245.90 Jcr4S02246.10 Jcr4S02251.10 Jcr4S02251.20 Jcr4S02253.60 Jcr4S02254.10 Jcr4S02256.10 Jcr4S02256.30 Jcr4S02256.60 Jcr4S02257.30 Jcr4S02260.10 Jcr4S02261.70 Jcr4S02262.10 Jcr4S02262.20 Jcr4S02264.20
Jcr4S02264.30 Jcr4S02265.40 Jcr4S02268.10 Jcr4S02268.60 Jcr4S02269.20 Jcr4S02269.50 Jcr4S02271.40 Jcr4S02271.50 Jcr4S02271.60 Jcr4S02275.20 Jcr4S02275.60 Jcr4S02280.10 Jcr4S02283.50 Jcr4S02283.60 Jcr4S02287.30 Jcr4S02288.10 Jcr4S02289.20 Jcr4S02290.20 Jcr4S02290.30 Jcr4S02291.10 Jcr4S02291.60 Jcr4S02291.70 Jcr4S02291.90 Jcr4S02293.10 Jcr4S02294.20
Jcr4S02297.40 Jcr4S02298.20 Jcr4S02300.30 Jcr4S02302.20 Jcr4S02302.40 Jcr4S02302.70 Jcr4S02303.10 Jcr4S02303.20 Jcr4S02305.10 Jcr4S02306.40 Jcr4S02308.20 Jcr4S02308.50 Jcr4S02310.10 Jcr4S02313.10 Jcr4S02315.40 Jcr4S02317.40 Jcr4S02318.10 Jcr4S02319.30 Jcr4S02320.30 Jcr4S02321.10 Jcr4S02321.30 Jcr4S02322.30 Jcr4S02325.10 Jcr4S02325.100 Jcr4S02325.40
Jcr4S02325.60 Jcr4S02325.70 Jcr4S02329.30 Jcr4S02330.100 Jcr4S02330.30 Jcr4S02330.40 Jcr4S02332.30 Jcr4S02333.20 Jcr4S02334.10 Jcr4S02336.20 Jcr4S02337.10 Jcr4S02337.50 Jcr4S02338.100 Jcr4S02338.30 Jcr4S02338.60 Jcr4S02339.90 Jcr4S02340.40 Jcr4S02344.50 Jcr4S02345.10 Jcr4S02346.30 Jcr4S02347.10 Jcr4S02347.20 Jcr4S02347.30 Jcr4S02347.40 Jcr4S02347.70
Jcr4S02349.50 Jcr4S02351.40 Jcr4S02351.50 Jcr4S02352.40 Jcr4S02353.30 Jcr4S02355.20 Jcr4S02356.20 Jcr4S02356.30 Jcr4S02357.20 Jcr4S02357.70 Jcr4S02357.80 Jcr4S02357.90 Jcr4S02358.30 Jcr4S02358.60 Jcr4S02362.100 Jcr4S02362.40 Jcr4S02370.30 Jcr4S02370.80 Jcr4S02373.20 Jcr4S02373.30 Jcr4S02373.40 Jcr4S02373.50 Jcr4S02373.60 Jcr4S02375.10 Jcr4S02375.20
Jcr4S02376.20 Jcr4S02377.20 Jcr4S02378.10 Jcr4S02379.10 Jcr4S02379.40 Jcr4S02384.10 Jcr4S02391.30 Jcr4S02392.20 Jcr4S02395.20 Jcr4S02395.40 Jcr4S02397.10 Jcr4S02398.20 Jcr4S02399.10 Jcr4S02403.10 Jcr4S02404.10 Jcr4S02405.40 Jcr4S02407.10 Jcr4S02407.30 Jcr4S02408.20 Jcr4S02410.20 Jcr4S02410.30 Jcr4S02411.20 Jcr4S02411.30 Jcr4S02412.10 Jcr4S02418.10
Jcr4S02418.20 Jcr4S02420.10 Jcr4S02422.10 Jcr4S02422.30 Jcr4S02423.10 Jcr4S02426.70 Jcr4S02430.10 Jcr4S02431.10 Jcr4S02432.20 Jcr4S02435.10 Jcr4S02436.10 Jcr4S02436.20 Jcr4S02440.20 Jcr4S02443.30 Jcr4S02444.20 Jcr4S02454.50 Jcr4S02456.20 Jcr4S02456.80 Jcr4S02461.10 Jcr4S02462.10 Jcr4S02463.20 Jcr4S02463.60 Jcr4S02464.20 Jcr4S02464.40 Jcr4S02464.70
Jcr4S02466.40 Jcr4S02466.80 Jcr4S02467.20 Jcr4S02469.10 Jcr4S02473.40 Jcr4S02476.60 Jcr4S02478.20 Jcr4S02480.20 Jcr4S02480.40 Jcr4S02481.30 Jcr4S02482.20 Jcr4S02483.20 Jcr4S02483.60 Jcr4S02484.30 Jcr4S02485.20 Jcr4S02485.40 Jcr4S02486.40 Jcr4S02486.70 Jcr4S02488.40 Jcr4S02489.10 Jcr4S02491.10 Jcr4S02491.20 Jcr4S02495.20 Jcr4S02497.30 Jcr4S02502.20
Jcr4S02502.30 Jcr4S02502.40 Jcr4S02503.10 Jcr4S02505.10 Jcr4S02507.30 Jcr4S02508.20 Jcr4S02510.30 Jcr4S02510.60 Jcr4S02510.70 Jcr4S02513.50 Jcr4S02514.10 Jcr4S02515.10 Jcr4S02516.10 Jcr4S02520.30 Jcr4S02521.10 Jcr4S02521.20 Jcr4S02524.30 Jcr4S02525.30 Jcr4S02527.10 Jcr4S02527.20 Jcr4S02528.30 Jcr4S02530.20 Jcr4S02532.10 Jcr4S02532.100 Jcr4S02532.30
Jcr4S02532.60 Jcr4S02532.70 Jcr4S02533.100 Jcr4S02533.30 Jcr4S02533.50 Jcr4S02533.80 Jcr4S02535.40 Jcr4S02536.20 Jcr4S02537.40 Jcr4S02538.10 Jcr4S02538.40 Jcr4S02539.10 Jcr4S02539.20 Jcr4S02539.50 Jcr4S02539.70 Jcr4S02540.20 Jcr4S02540.60 Jcr4S02541.10 Jcr4S02541.40 Jcr4S02542.30 Jcr4S02543.20 Jcr4S02543.40 Jcr4S02545.70 Jcr4S02546.40 Jcr4S02548.30
Jcr4S02549.30 Jcr4S02551.20 Jcr4S02560.50 Jcr4S02560.60 Jcr4S02562.20 Jcr4S02562.30 Jcr4S02568.60 Jcr4S02573.30 Jcr4S02577.10 Jcr4S02578.20 Jcr4S02582.40 Jcr4S02582.50 Jcr4S02584.30 Jcr4S02586.20 Jcr4S02586.40 Jcr4S02587.20 Jcr4S02588.30 Jcr4S02588.40 Jcr4S02591.30 Jcr4S02593.90 Jcr4S02595.10 Jcr4S02597.10 Jcr4S02597.20 Jcr4S02598.20 Jcr4S02599.10
Jcr4S02599.20 Jcr4S02599.30 Jcr4S02601.10 Jcr4S02604.10 Jcr4S02604.20 Jcr4S02604.60 Jcr4S02605.30 Jcr4S02607.30 Jcr4S02610.10 Jcr4S02610.20 Jcr4S02610.30 Jcr4S02611.20 Jcr4S02612.70 Jcr4S02613.20 Jcr4S02615.30 Jcr4S02616.30 Jcr4S02617.30 Jcr4S02619.30 Jcr4S02621.20 Jcr4S02621.50 Jcr4S02621.60 Jcr4S02623.40 Jcr4S02625.10 Jcr4S02626.40 Jcr4S02627.20
Jcr4S02629.30 Jcr4S02631.20 Jcr4S02632.10 Jcr4S02632.30 Jcr4S02633.10 Jcr4S02633.20 Jcr4S02633.30 Jcr4S02633.40 Jcr4S02636.30 Jcr4S02637.10 Jcr4S02637.20 Jcr4S02638.10 Jcr4S02639.40 Jcr4S02640.40 Jcr4S02643.10 Jcr4S02643.60 Jcr4S02645.20 Jcr4S02648.10 Jcr4S02649.10 Jcr4S02649.20 Jcr4S02650.30 Jcr4S02650.50 Jcr4S02650.60 Jcr4S02652.100 Jcr4S02652.70
Jcr4S02652.90 Jcr4S02655.30 Jcr4S02657.20 Jcr4S02658.20 Jcr4S02660.20 Jcr4S02662.20 Jcr4S02662.30 Jcr4S02662.90 Jcr4S02664.20 Jcr4S02667.10 Jcr4S02668.70 Jcr4S02669.30 Jcr4S02669.40 Jcr4S02669.50 Jcr4S02670.30 Jcr4S02674.70 Jcr4S02675.20 Jcr4S02676.10 Jcr4S02678.60 Jcr4S02681.20 Jcr4S02682.10 Jcr4S02683.30 Jcr4S02683.40 Jcr4S02684.10 Jcr4S02685.20
Jcr4S02686.10 Jcr4S02693.10 Jcr4S02696.20 Jcr4S02696.30 Jcr4S02696.60 Jcr4S02696.70 Jcr4S02697.10 Jcr4S02699.10 Jcr4S02700.20 Jcr4S02702.10 Jcr4S02702.20 Jcr4S02702.30 Jcr4S02704.10 Jcr4S02704.40 Jcr4S02706.60 Jcr4S02709.20 Jcr4S02710.20 Jcr4S02711.10 Jcr4S02711.30 Jcr4S02712.50 Jcr4S02713.20 Jcr4S02713.60 Jcr4S02714.20 Jcr4S02716.10 Jcr4S02716.20
Jcr4S02717.20 Jcr4S02725.20 Jcr4S02726.50 Jcr4S02727.20 Jcr4S02727.50 Jcr4S02729.10 Jcr4S02732.20 Jcr4S02732.40 Jcr4S02732.50 Jcr4S02734.20 Jcr4S02734.60 Jcr4S02738.20 Jcr4S02738.30 Jcr4S02739.40 Jcr4S02741.10 Jcr4S02741.20 Jcr4S02741.30 Jcr4S02741.60 Jcr4S02742.40 Jcr4S02744.10 Jcr4S02748.30 Jcr4S02750.10 Jcr4S02750.20 Jcr4S02751.50 Jcr4S02751.60
Jcr4S02751.70 Jcr4S02753.30 Jcr4S02758.20 Jcr4S02759.40 Jcr4S02762.20 Jcr4S02762.30 Jcr4S02762.40 Jcr4S02762.50 Jcr4S02762.60 Jcr4S02767.10 Jcr4S02769.70 Jcr4S02769.80 Jcr4S02771.10 Jcr4S02773.20 Jcr4S02775.10 Jcr4S02775.20 Jcr4S02777.100 Jcr4S02777.110 Jcr4S02777.20 Jcr4S02777.30 Jcr4S02777.90 Jcr4S02781.20 Jcr4S02784.10 Jcr4S02785.20 Jcr4S02785.30
Jcr4S02787.30 Jcr4S02787.40 Jcr4S02789.40 Jcr4S02791.10 Jcr4S02791.60 Jcr4S02795.20 Jcr4S02798.10 Jcr4S02799.40 Jcr4S02800.20 Jcr4S02805.120 Jcr4S02805.50 Jcr4S02806.20 Jcr4S02810.20 Jcr4S02816.10 Jcr4S02817.30 Jcr4S02817.40 Jcr4S02819.20 Jcr4S02820.30 Jcr4S02821.10 Jcr4S02821.20 Jcr4S02822.20 Jcr4S02823.30 Jcr4S02823.40 Jcr4S02825.20 Jcr4S02826.30
Jcr4S02827.30 Jcr4S02828.30 Jcr4S02829.10 Jcr4S02829.20 Jcr4S02829.50 Jcr4S02830.10 Jcr4S02833.50 Jcr4S02834.10 Jcr4S02834.30 Jcr4S02837.10 Jcr4S02838.30 Jcr4S02838.70 Jcr4S02839.40 Jcr4S02839.50 Jcr4S02841.20 Jcr4S02842.20 Jcr4S02843.150 Jcr4S02843.170 Jcr4S02843.60 Jcr4S02844.10 Jcr4S02847.10 Jcr4S02849.40 Jcr4S02850.10 Jcr4S02851.10 Jcr4S02851.20
Jcr4S02861.10 Jcr4S02862.40 Jcr4S02862.50 Jcr4S02862.80 Jcr4S02863.10 Jcr4S02864.10 Jcr4S02864.30 Jcr4S02864.50 Jcr4S02865.10 Jcr4S02865.20 Jcr4S02867.10 Jcr4S02867.30 Jcr4S02867.60 Jcr4S02868.10 Jcr4S02869.80 Jcr4S02872.50 Jcr4S02874.10 Jcr4S02875.10 Jcr4S02877.50 Jcr4S02877.60 Jcr4S02879.40 Jcr4S02879.70 Jcr4S02880.50 Jcr4S02883.10 Jcr4S02883.20
Jcr4S02884.30 Jcr4S02884.40 Jcr4S02884.70 Jcr4S02886.10 Jcr4S02886.40 Jcr4S02886.50 Jcr4S02887.10 Jcr4S02887.20 Jcr4S02890.40 Jcr4S02891.30 Jcr4S02891.40 Jcr4S02892.10 Jcr4S02895.10 Jcr4S02896.10 Jcr4S02896.20 Jcr4S02897.10 Jcr4S02898.20 Jcr4S02899.20 Jcr4S02900.30 Jcr4S02905.30 Jcr4S02906.20 Jcr4S02907.30 Jcr4S02907.40 Jcr4S02908.30 Jcr4S02908.40
Jcr4S02909.20 Jcr4S02910.30 Jcr4S02914.30 Jcr4S02918.10 Jcr4S02918.30 Jcr4S02919.20 Jcr4S02923.20 Jcr4S02924.20 Jcr4S02924.40 Jcr4S02926.10 Jcr4S02927.10 Jcr4S02927.40 Jcr4S02932.10 Jcr4S02937.20 Jcr4S02938.10 Jcr4S02940.10 Jcr4S02940.30 Jcr4S02940.40 Jcr4S02940.60 Jcr4S02942.40 Jcr4S02942.60 Jcr4S02943.30 Jcr4S02944.10 Jcr4S02947.100 Jcr4S02949.10
Jcr4S02951.30 Jcr4S02952.10 Jcr4S02954.20 Jcr4S02954.40 Jcr4S02955.40 Jcr4S02956.20 Jcr4S02956.30 Jcr4S02967.30 Jcr4S02968.10 Jcr4S02971.10 Jcr4S02972.10 Jcr4S02976.50 Jcr4S02978.20 Jcr4S02979.10 Jcr4S02981.40 Jcr4S02984.20 Jcr4S02985.110 Jcr4S02985.50 Jcr4S02986.20 Jcr4S02986.60 Jcr4S02989.10 Jcr4S02989.20 Jcr4S02989.60 Jcr4S02990.10 Jcr4S02991.40
Jcr4S02992.20 Jcr4S02994.10 Jcr4S02995.20 Jcr4S02997.20 Jcr4S03000.50 Jcr4S03000.60 Jcr4S03000.70 Jcr4S03002.20 Jcr4S03004.10 Jcr4S03006.10 Jcr4S03008.10 Jcr4S03009.10 Jcr4S03009.20 Jcr4S03016.20 Jcr4S03018.10 Jcr4S03019.70 Jcr4S03021.40 Jcr4S03023.20 Jcr4S03023.30 Jcr4S03023.40 Jcr4S03025.40 Jcr4S03029.10 Jcr4S03029.30 Jcr4S03032.40 Jcr4S03033.20
